IMP biosynthesis via de novo pathway in Granulicatella elegans ATCC 700633

Class: Purine metabolism. Proteins placed by automatic annotation (unreviewed entries).

Sub-pathway: 5-amino-1-(5-phospho-D-ribosyl)imidazole-4-carboxamide from 5-amino-1-(5-phospho-D-ribosyl)imidazole-4-carboxylate
Step 2 of 2: adenylosuccinate lyase (EC 4.3.2.2). Genes: HMPREF0446_00326 (D0BK41)
  (2S)-2-[5-amino-1-(5-phospho-beta-D-ribosyl)imidazole-4-carboxamido]succinate = 5-amino-1-(5-phospho-beta-D-ribosyl)imidazole-4-carboxamide + fumarate [RHEA:23920]
  N(6)-(1,2-dicarboxyethyl)-AMP = fumarate + AMP [RHEA:16853]
